# MAPK signaling pathway - Mus caroli (Ryukyu mouse)
KEGG pathway mcal04010
Organism: Mus caroli (Ryukyu mouse) (Eukaryotes > Animals > Mammals > Rodents)
The steps and any description are KEGG's general ones. This genome's genes are matched to them by orthology.
Class: Environmental Information Processing > Signal transduction

The mitogen-activated protein kinase (MAPK) cascade is a highly conserved module that is involved in various cellular functions, including cell proliferation, differentiation and migration. Mammals express at least four distinctly regulated groups of MAPKs, extracellular signal-related kinases (ERK)-1/2, Jun amino-terminal kinases (JNK1/2/3), p38 proteins (p38alpha/beta/gamma/delta) and ERK5, that are activated by specific MAPKKs: MEK1/2 for ERK1/2, MKK3/6 for the p38, MKK4/7 (JNKK1/2) for the JNKs, and MEK5 for ERK5. Each MAPKK, however, can be activated by more than one MAPKKK, increasing the complexity and diversity of MAPK signalling. Presumably each MAPKKK confers responsiveness to distinct stimuli. For example, activation of ERK1/2 by growth factors depends on the MAPKKK c-Raf, but other MAPKKKs may activate ERK1/2 in response to pro-inflammatory stimuli.

[Interactions and regulation (reference wiring, genes placed by orthology)]
* 3',5'-Cyclic AMP activates Rapgef2 and Prkacb/Prkaca.
* Rapgef2 activates Hras group (Hras, Kras, Nras, Rras, Rras2, Mras).
* Hras group activates Braf, Raf1 and Araf.
* Hras group is linked to Map3k1 (relation type not given).
* Araf activates Map2k1 and Map2k2 by phosphorylation.
* Map2k2 phosphorylates Mapk3/Mapk1.
* Mapk3/Mapk1 binds Lamtor3.
* Mapk3/Mapk1 phosphorylates Mapt, Stmn1, Pla2g4f group (Pla2g4f, Pla2g4b, Pla2g4d, Pla2g4a, Pla2g4c, Pla2g4e), Mknk2/Mknk1, Rps6ka2 group (Rps6ka2, Rps6ka6, Rps6ka3, Rps6ka1), Elk1, Elk4 and the complex of Myc + Max.
* Lamtor3 binds Map2k1 and Map2k2.
* Map2k1 phosphorylates Mapk3/Mapk1.
* Rps6ka2 group phosphorylates Atf4.
* Mknk2/Mknk1 phosphorylates Atf4.
* Raf1 phosphorylates Map2k1 and Map2k2.
* Braf phosphorylates Map2k1 and Map2k2.
* Map3k1 phosphorylates Chuk/Ikbkb/Ikbkg, Map2k4, Map2k1 and Map2k2.
* Chuk/Ikbkb/Ikbkg acts indirectly on Nfkb1 group (Nfkb1, Nfkb2, Rela, Relb).
* Map2k4 binds Mapk8ip3, Crk/Crkl, Flna and Arrb2/Arrb1.
* Map2k4 phosphorylates Mapk10/Mapk8/Mapk9.
* Mapk8ip3 binds Map3k1.
* Mapk10/Mapk8/Mapk9 binds Mapk8ip3 and Crk/Crkl.
* Mapk10/Mapk8/Mapk9 phosphorylates Jun/Fos, Jund, Elk1 and Tp53.
* Mapk10/Mapk8/Mapk9 inhibits Nfatc1 and Nfatc3 by phosphorylation.
* Prkacb/Prkaca phosphorylates Rap1a/Rap1b.
* Rap1a/Rap1b activates Braf.
* Diacylglycerol activates Prkca/Prkcb/Prkcg and Prkacb/Prkaca.
* Prkca/Prkcb/Prkcg phosphorylates Hras group and Raf1.
* Cacna1a group (Cacna1a, Cacna1b, Cacna1c, Cacna1d, Cacna1e, Cacna1f, Cacna1g, Cacna1h, Cacna1i, Cacna1s, Cacna2d1, Cacna2d2, Cacna2d3, Cacna2d4, Cacnb1, Cacnb2, Cacnb3, Cacnb4, Cacng1, Cacng2, Cacng3, Cacng4, Cacng5, Cacng6, Cacng7, Cacng8) is linked to Rasgrf2 and Rasgrp1 group (Rasgrp1, Rasgrp2, Rasgrp3, Rasgrp4) via Calcium cation.
* Rasgrp1 group activates Hras group.
* Rasgrf2 activates Hras group.
* Egf group (Egf, Tgfa, Ereg, Areg, Fgf1, Fgf2, Fgf20, Fgf5, Fgf8, Fgf16, Fgf18, Fgf17, Fgf22, Fgf9, Fgf7, Fgf6, Fgf4, Fgf3, Fgf10, Fgf19, Fgf21, Fgf23, Ngf, Bdnf, Ntf3, Ntf4, Ins, Igf1, Igf2, Pdgfa, Pdgfb, Pdgfc, Pdgfd, Csf1, Kitlg, Flt3lg, Vegfa, Vegfb, Pgf, Vegfd, Vegfc, Hgf, Angpt1, Angpt2, Angpt4, Efna2, Efna1, Efna5, Efna3, Efna4, Gdnf, Nrtn, Artn, Pspn, 110286053 [INS]) activates Egfr group (Egfr, Erbb2, Erbb3, Erbb4, Fgfr1, Fgfr2, Fgfr3, Fgfr4, Ngfr, Ntrk1, Ntrk2, Insr, Igf1r, Pdgfra, Pdgfrb, Csf1r, Kit, Flt3, Flt1, Flt4, Kdr, Met, Tek, Epha2, Ret).
* Gna12/Gng14/Gng12 activates Rasa2.
* Rasa2 inhibits Hras group.
* Sos2/Sos1 binds Grb2.
* Sos2/Sos1 activates Hras group.
* Grb2 binds Egfr group.
* Nf1 inhibits Hras group.
* Rasa1 inhibits Hras group.
* Ptprr group (Ptprr, Ptpn5, Ptpn7, Dusp3) inhibits Mapk3/Mapk1 by dephosphorylation.
* Dusp1 group (Dusp1, Dusp7, Dusp16, Dusp2, Dusp5, Dusp8, Dusp4, Dusp6, Dusp9, Dusp10) inhibits Mapk3/Mapk1 by dephosphorylation.
* Hspa1l group (Hspa1l, 110312581 [HSPA1_6_8], 110312667 [HSPA1_6_8], 110301384 [HSPA1_6_8]) inhibits Mapk10/Mapk8/Mapk9.
* Ppp3cb group (Ppp3cb, Ppp3cc, Ppp3ca, Ppp3r1, Ppp3r2) dephosphorylates Nfatc1 and Nfatc3.
* The complex of Srf + Elk4 + Elk1 induces expression of Fos.
* Srf binds Elk1 and Elk4.
* Rac1 group (Rac1, Cdc42, Rac2, Rac3) activates Map3k1 and Pak1/Pak2.
* Pak1/Pak2 phosphorylates Map3k2/Map3k3.
* Map4k4 phosphorylates Map3k1.
* Map4k3 phosphorylates Map3k1.
* Map3k9/Map3k10/Map3k21 phosphorylates Map2k7.
* Map2k7 binds Mapk8ip3.
* Map2k7 phosphorylates Mapk10/Mapk8/Mapk9.
* Map3k8 phosphorylates Map3k14, Chuk/Ikbkb/Ikbkg, Map2k1 and Map2k2.
* Map3k14 acts indirectly on Nfkb1 group.
* Map3k14 phosphorylates Chuk/Ikbkb/Ikbkg.
* Ppm1a/110288963 [PPM1A] inhibits Map2k3, Map2k6, Map2k7 and Map2k4 by dephosphorylation.
* Map2k6 phosphorylates Mapk13 group (Mapk13, Mapk12, Mapk11, Mapk14).
* Mapk13 group phosphorylates Atf2, Elk1, Tp53, Elk4, Ddit3, Max, Mef2c, Mapkapk5, Mapkapk2/Mapkapk3, Rps6ka5/Rps6ka4 and Cdc25b.
* Rps6ka5/Rps6ka4 phosphorylates Atf4.
* Mapkapk2/Mapkapk3 phosphorylates Atf4.
* Map2k3 phosphorylates Mapk13 group.
* Mapk8ip1/Mapk8ip2 binds Mapk10/Mapk8/Mapk9, Map2k7, Map3k11 and Map4k1.
* Map4k1 phosphorylates Map3k11.
* Map3k11 binds Mapk8ip3.
* Map3k11 phosphorylates Map2k7.
* Dusp7 group (Dusp7, Dusp16, Dusp2, Dusp5, Dusp8, Dusp4, Dusp9, Dusp10) inhibits Mapk10/Mapk8/Mapk9 and Mapk13 group by dephosphorylation.
* Mecom inhibits Mapk10/Mapk8/Mapk9.
* Tnf activates Tnfrsf1a.
* Tnfrsf1a is linked to Tradd (relation type not given).
* Tradd activates Traf2.
* Tradd indirectly activates Casp3.
* Casp3 activates Stk4/Stk3, Pak1/Pak2 and Map3k1.
* Traf2 activates Map4k2, Map3k5, Map3k1 and Tab1.
* Tab1 activates Map3k7.
* Map3k7 phosphorylates Map3k14, Chuk/Ikbkb/Ikbkg, Map2k3, Map2k6 and Nlk.
* Map3k5 phosphorylates Map2k3 and Map2k6.
* Il1a/Il1b activates Il1r1/Il1rap.
* Il1r1/Il1rap activates Myd88.
* Myd88 activates Irak1/Irak4.
* Irak1/Irak4 indirectly activates Traf6.
* Traf6 binds Tab1.
* Faslg activates Fas.
* Fas activates Daxx.
* Daxx activates Map3k5.
* Tgfb1/Tgfb2/Tgfb3 activates Tgfbr2/Tgfbr1.
* Tgfbr2/Tgfbr1 activates Daxx.
* Lipopolysaccharide activates Cd14.
* Cd14 acts indirectly on Tab1.
* Map3k12/Map3k13 phosphorylates Map2k7.
* Map3k20 phosphorylates Map2k7.
* Map3k6 phosphorylates Map2k3 and Map2k6.
* Akt2/Akt3/Akt1 inhibits Map3k5 and Map2k4 by phosphorylation.
* Ptprr group inhibits Mapk10/Mapk8/Mapk9 and Mapk13 group by dephosphorylation.
* Gadd45b/Gadd45a/Gadd45g activates Map3k4.
* Map3k4 activates Map2k3 and Map2k6 by phosphorylation.
* Tab2 binds Traf6.
* Tab2 activates Map3k7.
* Ecsit binds Traf6.
* Taok3/Taok2/Taok1 activates Map2k3 and Map2k6 by phosphorylation.
* Ppm1b inhibits Map3k7 by dephosphorylation.
* Ppp5c inhibits Map3k5 by dephosphorylation.
* Map2k5 phosphorylates Mapk7.
* Mapk7 phosphorylates Nr4a1.

[Genes]
* Cacna1a (110299941): voltage-dependent P/Q-type calcium channel subunit alpha-1A isoform X1 [K04344]
* Cacna1b (110289304): voltage-dependent N-type calcium channel subunit alpha-1B isoform X5 [K04849]
* Cacna1c (110295755): voltage-dependent calcium channel L type alpha-1C [K04850]
* Cacna1d (110309492): voltage-dependent L-type calcium channel subunit alpha-1D isoform X1 [K04851]
* Cacna1e (110292269): voltage-dependent R-type calcium channel subunit alpha-1E isoform X8 [K04852]
* Cacna1f (110286673): voltage-dependent L-type calcium channel subunit alpha-1F [K04853]
* Cacna1g (110304549): voltage-dependent T-type calcium channel subunit alpha-1G [K04854]
* Cacna1h (110284204): voltage-dependent T-type calcium channel subunit alpha-1H isoform X2 [K04855]
* Cacna1i (110310116): voltage-dependent T-type calcium channel subunit alpha-1I isoform X3 [K04856]
* Cacna1s (110296075): voltage-dependent L-type calcium channel subunit alpha-1S [K04857]
* Cacna2d1 (110295349): voltage-dependent calcium channel subunit alpha-2/delta-1 isoform X1 [K04858]
* Cacna2d2 (110301155): voltage-dependent calcium channel subunit alpha-2/delta-2 isoform X1 [K04859]
* Cacna2d3 (110309146): voltage-dependent calcium channel subunit alpha-2/delta-3 isoform X1 [K04860]
* Cacna2d4 (110295757): voltage-dependent calcium channel subunit alpha-2/delta-4 [K04861]
* Cacnb1 (110304211): voltage-dependent L-type calcium channel subunit beta-1 isoform X1 [K04862]
* Cacnb2 (110290272): voltage-dependent L-type calcium channel subunit beta-2 isoform X1 [K04863]
* Cacnb3 (110310131): voltage-dependent L-type calcium channel subunit beta-3 isoform X1 [K04864]
* Cacnb4 (110308006): voltage-dependent L-type calcium channel subunit beta-4 isoform X1 [K04865]
* Cacng1 (110306271): voltage-dependent calcium channel gamma-1 subunit [K04866]
* Cacng2 (110310670): voltage-dependent calcium channel gamma-2 subunit [K04867]
* Cacng3 (110298765): voltage-dependent calcium channel gamma-3 subunit [K04868]
* Cacng4 (110305755): voltage-dependent calcium channel gamma-4 subunit [K04869]
* Cacng5 (110305659): voltage-dependent calcium channel gamma-5 subunit [K04870]
* Cacng6 (110299392): voltage-dependent calcium channel gamma-6 subunit [K04871]
* Cacng7 (110298853): voltage-dependent calcium channel gamma-7 subunit [K04872]
* Cacng8 (110297342): voltage-dependent calcium channel gamma-8 subunit [K04873]
* Prkacb (110290795): cAMP-dependent protein kinase catalytic subunit beta isoform X2 [K04345; EC 2.7.11.11]
* Prkaca (110300173): cAMP-dependent protein kinase catalytic subunit alpha isoform X1 [K04345; EC 2.7.11.11]
* Prkca (110304357): protein kinase C alpha type [K02677; EC 2.7.11.13]
* Prkcb (110297826): protein kinase C beta type isoform X1 [K19662; EC 2.7.11.13]
* Prkcg (110297763): protein kinase C gamma type [K19663; EC 2.7.11.13]
* Gna12 (110295092): guanine nucleotide-binding protein subunit alpha-12 [K04346]
* Gng14 (110300627): putative guanine nucleotide-binding protein G(I)/G(S)/G(O) subunit gamma-14 [K04347]
* Gng12 (110296551): guanine nucleotide-binding protein G(I)/G(S)/G(O) subunit gamma-12 [K04347]
* Ppp3cb (110309045): serine/threonine-protein phosphatase 2B catalytic subunit beta isoform isoform X1 [K04348; EC 3.1.3.16]
* Ppp3cc (110309273): serine/threonine-protein phosphatase 2B catalytic subunit gamma isoform isoform X1 [K04348; EC 3.1.3.16]
* Ppp3ca (110290686): serine/threonine-protein phosphatase 2B catalytic subunit alpha isoform isoform X2 [K04348; EC 3.1.3.16]
* Ppp3r1 (110304839): calcineurin subunit B type 1 [K06268]
* Ppp3r2 (110293037): calcineurin subunit B type 2 [K06268]
* Rasgrf2 (110308129): ras-specific guanine nucleotide-releasing factor 2 isoform X2 [K12326]
* Rasgrp1 (110311236): RAS guanyl-releasing protein 1 [K04350]
* Rasgrp2 (110285321): RAS guanyl-releasing protein 2 [K12361]
* Rasgrp3 (110312642): ras guanyl-releasing protein 3 isoform X1 [K12362]
* Rasgrp4 (110298815): RAS guanyl-releasing protein 4 isoform X1 [K12363]
* Rapgef2 (110290848): rap guanine nucleotide exchange factor 2 isoform X1 [K08018]
* Nf1 (110304532): neurofibromin isoform X1 [K08052]
* Rasa1 (110308133): ras GTPase-activating protein 1 [K04352]
* Rasa2 (110301714): ras GTPase-activating protein 2 [K08053]
* Rap1a (110290796): ras-related protein Rap-1A [K04353]
* Rap1b (110303320): ras-related protein Rap-1b [K07836]
* Egf (110291005): pro-epidermal growth factor isoform X1 [K04357]
* Tgfa (110295684): protransforming growth factor alpha [K08774]
* Ereg (110295414): proepiregulin [K09784]
* Areg (110295417): amphiregulin [K09782]
* Fgf1 (110284837): fibroblast growth factor 1 isoform X1 [K18496]
* Fgf2 (110291557): fibroblast growth factor 2 [K18497]
* Fgf20 (110300580): fibroblast growth factor 20 [K04358]
* Fgf5 (110295342): fibroblast growth factor 5 isoform X1 [K04358]
* Fgf8 (110285629): fibroblast growth factor 8 isoform X1 [K04358]
* Fgf16 (110287226): fibroblast growth factor 16 [K04358]
* Fgf18 (110305760): fibroblast growth factor 18 [K04358]
* Fgf17 (110308847): fibroblast growth factor 17 isoform X1 [K04358]
* Fgf22 (110303818): fibroblast growth factor 22 isoform X1 [K04358]
* Fgf9 (110309422): fibroblast growth factor 9 [K04358]
* Fgf7 (110289950): fibroblast growth factor 7 [K04358]
* Fgf6 (110296943): fibroblast growth factor 6 [K04358]
* Fgf4 (110299316): fibroblast growth factor 4 [K04358]
* Fgf3 (110299386): fibroblast growth factor 3 [K04358]
* Fgf10 (110308330): fibroblast growth factor 10 [K04358]
* Fgf19 (110299450): fibroblast growth factor 19 [K22603]
* Fgf21 (110299358): fibroblast growth factor 21 [K22429]
* Fgf23 (110297028): fibroblast growth factor 23 [K22428]
* Ngf (110291584): beta-nerve growth factor [K02582]
* Bdnf (110285237): LOW QUALITY PROTEIN: brain-derived neurotrophic factor [K04355]
* Ntf3 (110296798): neurotrophin-3 isoform X1 [K04356]
* Ntf4 (110299428): neurotrophin-4 [K12457]
* Ins (110299132): insulin [K04526]
* 110286053: insulin [K04526]
* Igf1 (110304009): insulin-like growth factor I isoform X1 [K05459]
* Igf2 (110298427): insulin-like growth factor II isoform X1 [K13769]
* Pdgfa (110294651): platelet-derived growth factor subunit A isoform X1 [K04359]
* Pdgfb (110310626): platelet-derived growth factor subunit B isoform X1 [K17386]
* Pdgfc (110290924): platelet-derived growth factor C [K05450]
* Pdgfd (110301590): platelet-derived growth factor D isoform X2 [K05450]
* Csf1 (110291496): macrophage colony-stimulating factor 1 isoform X1 [K05453]
* Kitlg (110302981): kit ligand isoform X1 [K05461]
* Flt3lg (110297597): fms-related tyrosine kinase 3 ligand isoform X1 [K05454]
* Vegfa (110284402): vascular endothelial growth factor A isoform X1 [K05448]
* Vegfb (110285510): vascular endothelial growth factor B isoform X1 [K16858]
* Pgf (110307029): placenta growth factor [K16859]
* Vegfd (110287326): vascular endothelial growth factor D [K05449]
* Vegfc (110300171): vascular endothelial growth factor C [K05449]
* Hgf (110294216): hepatocyte growth factor isoform X1 [K05460]
* Angpt1 (110310421): angiopoietin-1 isoform X1 [K05465]
* Angpt2 (110300338): angiopoietin-2 [K05466]
* Angpt4 (110290227): angiopoietin-4 [K05467]
* Efna2 (110303946): ephrin-A2 [K05462]
* Efna1 (110291707): ephrin-A1 [K05462]
* Efna5 (110283991): ephrin-A5 isoform X1 [K05462]
* Efna3 (110291641): ephrin-A3 isoform X1 [K05462]
* Efna4 (110291542): ephrin-A4 isoform X2 [K05462]
* Gdnf (110310770): glial cell line-derived neurotrophic factor isoform X1 [K05452]
* Nrtn (110284230): neurturin [K25414]
* Artn (110293284): artemin isoform X1 [K25415]
* Pspn (110283764): persephin [K25416]
* Egfr (110304228): epidermal growth factor receptor isoform X1 [K04361; EC 2.7.10.1]
* Erbb2 (110304771): receptor tyrosine-protein kinase erbB-2 [K05083; EC 2.7.10.1]
* Erbb3 (110302668): receptor tyrosine-protein kinase erbB-3 isoform X1 [K05084; EC 2.7.10.1]
* Erbb4 (110312376): receptor tyrosine-protein kinase erbB-4 isoform X1 [K05085; EC 2.7.10.1]
* Fgfr1 (110299550): fibroblast growth factor receptor 1 isoform X2 [K04362; EC 2.7.10.1]
* Fgfr2 (110299396): fibroblast growth factor receptor 2 isoform X1 [K05093; EC 2.7.10.1]
* Fgfr3 (110293909): fibroblast growth factor receptor 3 isoform X8 [K05094; EC 2.7.10.1]
* Fgfr4 (110307648): fibroblast growth factor receptor 4 isoform X1 [K05095; EC 2.7.10.1]
* Ngfr (110305182): tumor necrosis factor receptor superfamily member 16 [K02583]
* Ntrk1 (110290875): high affinity nerve growth factor receptor isoform X1 [K03176; EC 2.7.10.1]
* Ntrk2 (110307883): BDNF/NT-3 growth factors receptor isoform X1 [K04360; EC 2.7.10.1]
* Insr (110300622): insulin receptor isoform X1 [K04527; EC 2.7.10.1]
* Igf1r (110297825): insulin-like growth factor 1 receptor isoform X2 [K05087; EC 2.7.10.1]
* Pdgfra (110295292): platelet-derived growth factor receptor alpha [K04363; EC 2.7.10.1]
* Pdgfrb (110284880): platelet-derived growth factor receptor beta isoform X2 [K05089; EC 2.7.10.1]
* Csf1r (110285184): macrophage colony-stimulating factor 1 receptor [K05090; EC 2.7.10.1]
* Kit (110294693): mast/stem cell growth factor receptor Kit isoform X1 [K05091; EC 2.7.10.1]
* Flt3 (110294537): receptor-type tyrosine-protein kinase FLT3 [K05092; EC 2.7.10.1]
* Flt1 (110294038): vascular endothelial growth factor receptor 1 [K05096; EC 2.7.10.1]
* Flt4 (110304471): vascular endothelial growth factor receptor 3 [K05097; EC 2.7.10.1]
* Kdr (110294607): vascular endothelial growth factor receptor 2 [K05098; EC 2.7.10.1]
* Met (110295947): hepatocyte growth factor receptor isoform X2 [K05099; EC 2.7.10.1]
* Tek (110293136): angiopoietin-1 receptor isoform X1 [K05121; EC 2.7.10.1]
* Epha2 (110292090): ephrin type-A receptor 2 isoform X1 [K05103; EC 2.7.10.1]
* Ret (110295751): proto-oncogene tyrosine-protein kinase receptor Ret [K05126; EC 2.7.10.1]
* Grb2 (110304772): growth factor receptor-bound protein 2 isoform X1 [K04364]
* Sos2 (110306968): son of sevenless homolog 2 isoform X1 [K03099]
* Sos1 (110312423): son of sevenless homolog 1 [K03099]
* Hras (110297313): GTPase HRas isoform X2 [K02833]
* Kras (110296194): GTPase KRas isoform X1 [K07827]
* Nras (110290873): GTPase NRas [K07828]
* Rras (110298333): ras-related protein R-Ras [K07829]
* Rras2 (110297889): ras-related protein R-Ras2 [K07830]
* Mras (110300983): ras-related protein M-Ras isoform X1 [K07831]
* Araf (110287540): serine/threonine-protein kinase A-Raf isoform X1 [K08845; EC 2.7.11.1]
* Braf (110295945): serine/threonine-protein kinase B-raf isoform X5 [K04365; EC 2.7.11.1]
* Raf1 (110296919): RAF proto-oncogene serine/threonine-protein kinase isoform X1 [K04366; EC 2.7.11.1]
* Map2k1 (110301502): dual specificity mitogen-activated protein kinase kinase 1 [K04368; EC 2.7.12.2]
* Map2k2 (110303196): dual specificity mitogen-activated protein kinase kinase 2 isoform X1 [K04369; EC 2.7.12.2]
* Lamtor3 (110291223): ragulator complex protein LAMTOR3 [K04370]
* Mapk3 (110297836): mitogen-activated protein kinase 3 [K04371; EC 2.7.11.24]
* Mapk1 (110311382): mitogen-activated protein kinase 1 [K04371; EC 2.7.11.24]
* Mknk2 (110303049): MAP kinase-interacting serine/threonine-protein kinase 2 isoform X1 [K04372; EC 2.7.11.1]
* Mknk1 (110292985): MAP kinase-interacting serine/threonine-protein kinase 1 isoform X1 [K04372; EC 2.7.11.1]
* Rps6ka2 (110283921): ribosomal protein S6 kinase alpha-2 isoform X1 [K04373; EC 2.7.11.1]
* Rps6ka6 (110286610): ribosomal protein S6 kinase alpha-6 isoform X2 [K04373; EC 2.7.11.1]
* Rps6ka3 (110286617): ribosomal protein S6 kinase alpha-3 isoform X1 [K04373; EC 2.7.11.1]
* Rps6ka1 (110293427): ribosomal protein S6 kinase alpha-1 [K04373; EC 2.7.11.1]
* Atf4 (110310868): cyclic AMP-dependent transcription factor ATF-4 [K04374]
* Elk1 (110286681): ETS domain-containing protein Elk-1 [K04375]
* Elk4 (110299027): ETS domain-containing protein Elk-4 [K04376]
* Myc (110310583): myc proto-oncogene protein [K04377]
* Srf (110284129): serum response factor isoform X1 [K04378]
* Fos (110307063): proto-oncogene c-Fos [K04379]
* Mapt (110304807): microtubule-associated protein tau isoform X8 [K04380]
* Stmn1 (110292664): stathmin [K04381]
* Pla2g4f (110289370): cytosolic phospholipase A2 zeta isoform X1 [K16342; EC 3.1.1.4]
* Pla2g4b (110284581): cytosolic phospholipase A2 beta [K16342; EC 3.1.1.4]
* Pla2g4d (110289583): cytosolic phospholipase A2 delta [K16342; EC 3.1.1.4]
* Pla2g4a (110294088): cytosolic phospholipase A2 [K16342; EC 3.1.1.4]
* Pla2g4c (110298861): cytosolic phospholipase A2 gamma [K16342; EC 3.1.1.4]
* Pla2g4e (110290316): cytosolic phospholipase A2 epsilon isoform X1 [K16342; EC 3.1.1.4]
* Tnf (110284110): tumor necrosis factor [K03156]
* Il1a (110290044): interleukin-1 alpha [K04383]
* Il1b (110290100): interleukin-1 beta [K04519]
* Tgfb1 (110298438): transforming growth factor beta-1 proprotein [K13375]
* Tgfb2 (110292955): transforming growth factor beta-2 proprotein isoform X1 [K13376]
* Tgfb3 (110306834): transforming growth factor beta-3 proprotein [K13377]
* Tnfrsf1a (110296205): tumor necrosis factor receptor superfamily member 1A [K03158]
* Il1r1 (110293878): interleukin-1 receptor type 1 isoform X2 [K04386]
* Il1rap (110311552): interleukin-1 receptor accessory protein isoform X4 [K04723]
* Tgfbr1 (110292408): TGF-beta receptor type-1 isoform X1 [K04674; EC 2.7.11.30]
* Tgfbr2 (110301725): TGF-beta receptor type-2 isoform X1 [K04388; EC 2.7.11.30]
* Faslg (110300709): tumor necrosis factor ligand superfamily member 6 isoform X1 [K04389]
* Fas (110285655): tumor necrosis factor receptor superfamily member 6 isoform X1 [K04390]
* Cd14 (110284977): monocyte differentiation antigen CD14 [K04391]
* Rac1 (110293965): ras-related C3 botulinum toxin substrate 1 [K04392]
* Rac2 (110310226): ras-related C3 botulinum toxin substrate 2 [K07860]
* Rac3 (110305163): ras-related C3 botulinum toxin substrate 3 isoform X1 [K07861]
* Cdc42 (110292517): cell division control protein 42 homolog isoform X1 [K04393]
* Tradd (110300541): tumor necrosis factor receptor type 1-associated DEATH domain protein [K03171]
* Casp3 (110299851): caspase-3 [K02187; EC 3.4.22.56]
* Traf2 (110289986): TNF receptor-associated factor 2 isoform X1 [K03173; EC 2.3.2.27]
* Daxx (110284048): death domain-associated protein 6 [K02308]
* Myd88 (110301084): myeloid differentiation primary response protein MyD88 [K04729]
* Irak1 (110286819): interleukin-1 receptor-associated kinase 1 isoform X1 [K04730; EC 2.7.11.1]
* Irak4 (110310638): interleukin-1 receptor-associated kinase 4 [K04733; EC 2.7.11.1]
* Traf6 (110290132): TNF receptor-associated factor 6 [K03175; EC 2.3.2.27]
* Gadd45b (110303739): growth arrest and DNA damage-inducible protein GADD45 beta [K04402]
* Gadd45a (110296344): growth arrest and DNA damage-inducible protein GADD45 alpha [K04402]
* Gadd45g (110308191): growth arrest and DNA damage-inducible protein GADD45 gamma [K04402]
* Tab1 (110310212): TGF-beta-activated kinase 1 and MAP3K7-binding protein 1 [K04403]
* Tab2 (110303600): TGF-beta-activated kinase 1 and MAP3K7-binding protein 2 [K04404]
* Ecsit (110301636): evolutionarily conserved signaling intermediate in Toll pathway, mitochondrial isoform X1 [K04405]
* Map4k3 (110312508): mitogen-activated protein kinase kinase kinase kinase 3 isoform X1 [K04406; EC 2.7.11.1]
* Map4k4 (110297642): mitogen-activated protein kinase kinase kinase kinase 4 isoform X6 [K04407; EC 2.7.11.1]
* Map4k1 (110298174): mitogen-activated protein kinase kinase kinase kinase 1 isoform X1 [K04408; EC 2.7.11.1]
* Pak1 (110298300): serine/threonine-protein kinase PAK 1 [K04409; EC 2.7.11.1]
* Pak2 (110311434): serine/threonine-protein kinase PAK 2 [K04410; EC 2.7.11.1]
* Stk4 (110284093): serine/threonine-protein kinase 4 [K04411]
* Stk3 (110310568): serine/threonine-protein kinase 3 isoform X1 [K04412]
* Map4k2 (110285263): mitogen-activated protein kinase kinase kinase kinase 2 [K04414; EC 2.7.11.1]
* Map3k8 (110284809): mitogen-activated protein kinase kinase kinase 8 [K04415; EC 2.7.11.25]
* Map3k1 (110307741): mitogen-activated protein kinase kinase kinase 1 isoform X1 [K04416; EC 2.7.11.25]
* Map3k11 (110285431): mitogen-activated protein kinase kinase kinase 11 [K04419; EC 2.7.11.25]
* Map3k2 (110284747): mitogen-activated protein kinase kinase kinase 2 [K04420; EC 2.7.11.25]
* Map3k3 (110305762): mitogen-activated protein kinase kinase kinase 3 [K04421; EC 2.7.11.25]
* Map3k9 (110306985): mitogen-activated protein kinase kinase kinase 9 isoform X1 [K04417; EC 2.7.11.25]
* Map3k10 (110298678): mitogen-activated protein kinase kinase kinase 10 [K04418; EC 2.7.11.25]
* Map3k21 (110300557): mitogen-activated protein kinase kinase kinase 21 [K17534; EC 2.7.11.25]
* Map3k12 (110311026): mitogen-activated protein kinase kinase kinase 12 [K04423; EC 2.7.11.25]
* Map3k13 (110311270): mitogen-activated protein kinase kinase kinase 13 [K04422; EC 2.7.11.25]
* Map3k20 (110285269): mitogen-activated protein kinase kinase kinase 20 isoform X1 [K04424; EC 2.7.11.25]
* Map3k6 (110292889): mitogen-activated protein kinase kinase kinase 6 [K04425; EC 2.7.11.25]
* Map3k5 (110303338): mitogen-activated protein kinase kinase kinase 5 [K04426; EC 2.7.11.25]
* Map3k7 (110292293): mitogen-activated protein kinase kinase kinase 7 isoform X1 [K04427; EC 2.7.11.25]
* Map3k4 (110312545): mitogen-activated protein kinase kinase kinase 4 isoform X1 [K04428; EC 2.7.11.25]
* Taok3 (110295047): serine/threonine-protein kinase TAO3 [K04429; EC 2.7.11.1]
* Taok2 (110298389): serine/threonine-protein kinase TAO2 isoform X1 [K04429; EC 2.7.11.1]
* Taok1 (110306216): serine/threonine-protein kinase TAO1 [K04429; EC 2.7.11.1]
* Map2k4 (110304803): dual specificity mitogen-activated protein kinase kinase 4 isoform X1 [K04430; EC 2.7.12.2]
* Map2k7 (110299603): dual specificity mitogen-activated protein kinase kinase 7 isoform X1 [K04431; EC 2.7.12.2]
* Map2k3 (110304977): dual specificity mitogen-activated protein kinase kinase 3 [K04432; EC 2.7.12.2]
* Map2k6 (110304684): dual specificity mitogen-activated protein kinase kinase 6 isoform X1 [K04433; EC 2.7.12.2]
* Mapk8ip1 (110289269): C-Jun-amino-terminal kinase-interacting protein 1 isoform X2 [K04434]
* Mapk8ip2 (110310393): C-Jun-amino-terminal kinase-interacting protein 2 [K04435]
* Mapk8ip3 (110283834): C-Jun-amino-terminal kinase-interacting protein 3 isoform X1 [K04436]
* Flna (110287345): filamin-A isoform X1 [K04437]
* Crk (110305233): adapter molecule crk isoform X1 [K04438]
* Crkl (110311596): crk-like protein [K04438]
* Arrb2 (110304234): beta-arrestin-2 isoform X2 [K04439]
* Arrb1 (110298318): beta-arrestin-1 isoform X3 [K04439]
* Mapk10 (110294148): mitogen-activated protein kinase 10 isoform X1 [K04440; EC 2.7.11.24]
* Mapk8 (110308920): mitogen-activated protein kinase 8 isoform X1 [K04440; EC 2.7.11.24]
* Mapk9 (110304169): mitogen-activated protein kinase 9 isoform X1 [K04440; EC 2.7.11.24]
* Mapk13 (110312562): mitogen-activated protein kinase 13 [K04441; EC 2.7.11.24]
* Mapk12 (110310902): mitogen-activated protein kinase 12 [K04441; EC 2.7.11.24]
* Mapk11 (110310903): mitogen-activated protein kinase 11 isoform X2 [K04441; EC 2.7.11.24]
* Mapk14 (110312437): mitogen-activated protein kinase 14 isoform X1 [K04441; EC 2.7.11.24]
* Mapkapk5 (110294137): MAP kinase-activated protein kinase 5 isoform X1 [K04442; EC 2.7.11.1]
* Mapkapk2 (110294905): MAP kinase-activated protein kinase 2 isoform X1 [K04443; EC 2.7.11.1]
* Mapkapk3 (110301239): MAP kinase-activated protein kinase 3 [K04444; EC 2.7.11.1]
* Rps6ka5 (110306698): ribosomal protein S6 kinase alpha-5 isoform X1 [K04445; EC 2.7.11.1]
* Rps6ka4 (110285316): ribosomal protein S6 kinase alpha-4 isoform X1 [K16510; EC 2.7.11.1]
* Cdc25b (110287319): M-phase inducer phosphatase 2 isoform X1 [K05866; EC 3.1.3.48]
* Nfatc1 (110284760): nuclear factor of activated T-cells, cytoplasmic 1 isoform X2 [K04446]
* Nfatc3 (110299723): nuclear factor of activated T-cells, cytoplasmic 3 isoform X1 [K17333]
* Jun (110292423): transcription factor AP-1 [K04448]
* Jund (110300009): transcription factor jun-D [K04449]
* Atf2 (110286367): cyclic AMP-dependent transcription factor ATF-2 isoform X1 [K04450]
* Tp53 (110305297): cellular tumor antigen p53 isoform X1 [K04451]
* Ddit3 (110302857): DNA damage-inducible transcript 3 protein [K04452]
* Max (110306748): protein max isoform X3 [K04453]
* Mef2c (110307611): myocyte-specific enhancer factor 2C isoform X8 [K04454]
* Akt2 (110297609): RAC-beta serine/threonine-protein kinase [K04456; EC 2.7.11.1]
* Akt3 (110294471): RAC-gamma serine/threonine-protein kinase isoform X1 [K04456; EC 2.7.11.1]
* Akt1 (110307022): RAC-alpha serine/threonine-protein kinase isoform X1 [K04456; EC 2.7.11.1]
* Ppm1a (110306546): protein phosphatase 1A [K04457; EC 3.1.3.16]
* 110288963: protein phosphatase 1A [K04457; EC 3.1.3.16]
* Ptprr (110303204): receptor-type tyrosine-protein phosphatase R isoform X1 [K04458; EC 3.1.3.48]
* Ptpn5 (110298575): tyrosine-protein phosphatase non-receptor type 5 isoform X3 [K18018; EC 3.1.3.48]
* Ptpn7 (110294490): tyrosine-protein phosphatase non-receptor type 7 [K18019; EC 3.1.3.48]
* Dusp1 (110312644): dual specificity protein phosphatase 1 [K21278; EC 3.1.3.16, 3.1.3.48]
* Dusp7 (110301891): dual specificity protein phosphatase 7 [K04459; EC 3.1.3.16, 3.1.3.48]
* Dusp16 (110296244): dual specificity protein phosphatase 16 [K04459; EC 3.1.3.16, 3.1.3.48]
* Dusp2 (110290186): dual specificity protein phosphatase 2 [K04459; EC 3.1.3.16, 3.1.3.48]
* Dusp5 (110285728): dual specificity protein phosphatase 5 [K04459; EC 3.1.3.16, 3.1.3.48]
* Dusp8 (110299088): dual specificity protein phosphatase 8 [K04459; EC 3.1.3.16, 3.1.3.48]
* Dusp4 (110300183): dual specificity protein phosphatase 4 [K04459; EC 3.1.3.16, 3.1.3.48]
* Dusp6 (110303747): dual specificity protein phosphatase 6 [K21946; EC 3.1.3.16, 3.1.3.48]
* Dusp9 (110287373): dual specificity protein phosphatase 9 [K18498; EC 3.1.3.16, 3.1.3.48]
* Dusp10 (110302001): dual specificity protein phosphatase 10 [K20216; EC 3.1.3.16, 3.1.3.48]
* Dusp3 (110305950): dual specificity protein phosphatase 3 [K17614; EC 3.1.3.16, 3.1.3.48]
* Ppp5c (110298654): serine/threonine-protein phosphatase 5 [K04460; EC 3.1.3.16]
* Ppm1b (110284267): protein phosphatase 1B isoform X1 [K04461; EC 3.1.3.16]
* 110312581: heat shock 70 kDa protein 1A-like [K03283]
* Hspa1l (110312589): heat shock 70 kDa protein 1-like [K03283]
* 110312667: heat shock 70 kDa protein 1A [K03283]
* 110301384: heat shock cognate 71 kDa protein [K03283]
* Mecom (110290693): histone-lysine N-methyltransferase MECOM isoform X2 [K04462; EC 2.1.1.367]
* Map2k5 (110301925): dual specificity mitogen-activated protein kinase kinase 5 isoform X1 [K04463; EC 2.7.12.2]
* Mapk7 (110305070): mitogen-activated protein kinase 7 isoform X1 [K04464; EC 2.7.11.24]
* Nr4a1 (110310281): nuclear receptor subfamily 4 group A member 1 [K04465]
* Map3k14 (110304892): mitogen-activated protein kinase kinase kinase 14 [K04466; EC 2.7.11.25]
* Chuk (110285285): inhibitor of nuclear factor kappa-B kinase subunit alpha isoform X1 [K04467; EC 2.7.11.10]
* Ikbkb (110300158): inhibitor of nuclear factor kappa-B kinase subunit beta [K07209; EC 2.7.11.10]
* Ikbkg (110287188): NF-kappa-B essential modulator isoform X4 [K07210]
* Nlk (110305742): serine/threonine-protein kinase NLK [K04468; EC 2.7.11.24]
* Nfkb1 (110291231): nuclear factor NF-kappa-B p105 subunit isoform X1 [K02580]
* Nfkb2 (110285291): nuclear factor NF-kappa-B p100 subunit isoform X1 [K04469]
* Rela (110285703): transcription factor p65 [K04735]
* Relb (110297403): transcription factor RelB [K09253]

[Compounds on the reference map, across all species]
Calcium cation; Diacylglycerol; Lipopolysaccharide; 3',5'-Cyclic AMP; D-myo-Inositol 1,4,5-trisphosphate

[Related pathways]
* Phosphatidylinositol signaling system; Cell cycle; p53 signaling pathway; Apoptosis; Wnt signaling pathway; TNF signaling pathway
